Organism: Beta vulgaris

Inferred computationally, by protein orthology, from the curated rice pathway; names of forms and residue numbers follow that pathway's proteins.

Steps in order:

Reaction 1: Glycerol kinase
ATP + Glycerol -> ADP + G3P
Takes place in: cytosol
Catalyst: glycerol kinase, glycerol kinase activity (EC 2.7.1.30)
Where:
  G3P = sn-glycerol 3-phosphate(2-)
  glycerol kinase = any of LOC104904546, LOC104902424
Next: step 2

Reaction 2: Glycerol-3-phosphate dehydrogenase
G3P + ubiquinone -> DHAP + ubiquinol
Takes place in: cytosol
Catalyst: LOC104884254, glycerol-3-phosphate dehydrogenase (quinone) activity (EC 1.1.5.3)
Where:
  ubiquinone = ubiquinones
  DHAP = glycerone phosphate(2-)

Members (3): LOC104884254, LOC104902424, LOC104904546

Name of the pathway: Glycerol degradation I
Plant Reactome R-BVU-1119321; GO: glycerol catabolic process (GO:0019563)

Parent pathway: Carbohydrate metabolism